Cytoskeleton organisation > microfilament network > actin polymerisation > SCAR/WAVE ARP2/3-activating complex > component PIROGI
Allium sativum, MapMan bin assignment (PLAZA 5.0)

Identifier: 20.2.2.2.1
Parent bin: Cytoskeleton organisation > microfilament network > actin polymerisation > SCAR/WAVE ARP2/3-activating complex

Genes assigned to this bin (1):
- Asa5G03509
